Path2Models BMID000000140898: genome-scale metabolic model of Anabaena variabilis (strain ATCC 29413 / PCC 7937)
Generated automatically from KEGG and MetaCyc with the SuBliMinaL Toolbox for the Path2Models project (PMID 24180668). The file also holds 2095 placeholder transport steps without genes, one for each metabolite, which are not listed.

The model has 2065 reactions, 4129 metabolites and 2180 genes. Metabolites by compartment: intracellular 2048, extracellular 2048, biomass 33.
The model assigns no subsystems; reactions are grouped by the KEGG pathway of their KEGG reaction, so a group may be only a fragment of its pathway. Arrows are two-way because the pipeline did not curate directions.

Subsystems (reactions, genes):
- Reactions with no subsystem: 837, 892
- Purine metabolism: 93, 158
- Porphyrin and chlorophyll metabolism: 67, 108
- Pyrimidine metabolism: 62, 76
- Fatty acid biosynthesis: 49, 21
- Arginine and proline metabolism: 47, 78
- Glycine, serine and threonine metabolism: 42, 66
- Glycolysis / Gluconeogenesis: 41, 71
- Pyruvate metabolism: 38, 65
- Amino sugar and nucleotide sugar metabolism: 36, 75
- Carotenoid biosynthesis: 34, 14
- Ubiquinone and other terpenoid-quinone biosynthesis: 32, 38
- Alanine, aspartate and glutamate metabolism: 31, 57
- Cysteine and methionine metabolism: 30, 59
- Phenylalanine, tyrosine and tryptophan biosynthesis: 30, 54
- Methane metabolism: 29, 69
- Glyoxylate and dicarboxylate metabolism: 28, 57
- Pentose phosphate pathway: 27, 52
- Tyrosine metabolism: 26, 18
- Citrate cycle (TCA cycle): 25, 28
- Aminoacyl-tRNA biosynthesis: 25, 54
- Carbon fixation in photosynthetic organisms: 24, 52
- Starch and sucrose metabolism: 23, 38
- Carbon fixation pathways in prokaryotes: 23, 49
- Phenylalanine metabolism: 23, 38
- Folate biosynthesis: 23, 30
- One carbon pool by folate: 22, 23
- Valine, leucine and isoleucine biosynthesis: 22, 28
- Nitrogen metabolism: 21, 62
- Pantothenate and CoA biosynthesis: 20, 34
- Nicotinate and nicotinamide metabolism: 20, 39
- Terpenoid backbone biosynthesis: 20, 28
- Glycerolipid metabolism: 17, 27
- Glycerophospholipid metabolism: 17, 21
- Biotin metabolism: 17, 17
- Glutathione metabolism: 16, 33
- Lysine biosynthesis: 16, 32
- Chlorocyclohexane and chlorobenzene degradation: 16, 28
- Fructose and mannose metabolism: 15, 35
- Sulfur metabolism: 15, 37
- Peptidoglycan biosynthesis: 15, 24
- Histidine metabolism: 15, 32
- Vitamin B6 metabolism: 15, 14
- Riboflavin metabolism: 14, 18
- Propanoate metabolism: 13, 15
- Butanoate metabolism: 13, 21
- Galactose metabolism: 12, 22
- Chloroalkane and chloroalkene degradation: 12, 34
- Tryptophan metabolism: 12, 21
- Thiamine metabolism: 11, 17
- Steroid degradation: 11, 8
- Steroid hormone biosynthesis: 10, 10
- Inositol phosphate metabolism: 9, 11
- Valine, leucine and isoleucine degradation: 9, 10
- Selenocompound metabolism: 9, 11
- Aminobenzoate degradation: 9, 20
- Biosynthesis of unsaturated fatty acids: 8, 15
- Streptomycin biosynthesis: 8, 23
- Fatty acid degradation: 7, 15
- Taurine and hypotaurine metabolism: 7, 14
- D-Glutamine and D-glutamate metabolism: 7, 19
- Lysine degradation: 7, 8
- beta-Alanine metabolism: 7, 10
- Cyanoamino acid metabolism: 6, 10
- Tropane, piperidine and pyridine alkaloid biosynthesis: 6, 9
- Benzoate degradation: 6, 7
- Dioxin degradation: 6, 4
- Lipopolysaccharide biosynthesis: 6, 7
- Lipoic acid metabolism: 6, 4
- Sesquiterpenoid and triterpenoid biosynthesis: 6, 5
- alpha-Linolenic acid metabolism: 6, 2
- Pentose and glucuronate interconversions: 5, 9
- C5-Branched dibasic acid metabolism: 5, 11
- Xylene degradation: 5, 4
- Toluene degradation: 5, 10
- Atrazine degradation: 4, 7
- Penicillin and cephalosporin biosynthesis: 4, 6
- Styrene degradation: 4, 6
- Flavonoid biosynthesis: 4, 8
- Polyketide sugar unit biosynthesis: 4, 14
- Nitrotoluene degradation: 4, 3
- Retinol metabolism: 4, 9
- Ascorbate and aldarate metabolism: 3, 4
- Biosynthesis of siderophore group nonribosomal peptides: 3, 3
- Isoquinoline alkaloid biosynthesis: 3, 5
- Phenylpropanoid biosynthesis: 3, 7
- Fluorobenzoate degradation: 3, 7
- Butirosin and neomycin biosynthesis: 3, 7
- Polycyclic aromatic hydrocarbon degradation: 3, 2
- Glucosinolate biosynthesis: 3, 2
- Zeatin biosynthesis: 3, 3
- D-Alanine metabolism: 2, 4
- Naphthalene degradation: 2, 2
- Steroid biosynthesis: 2, 2
- Fatty acid elongation: 2, 1
- Brassinosteroid biosynthesis: 2, 6
- Biosynthesis of 12-, 14- and 16-membered macrolides: 2, 0
- Novobiocin biosynthesis: 1, 3
- Stilbenoid, diarylheptanoid and gingerol biosynthesis: 1, 6
- Benzoxazinoid biosynthesis: 1, 3
- Biosynthesis of vancomycin group antibiotics: 1, 4
- Tetracycline biosynthesis: 1, 4
- Aflatoxin biosynthesis: 1, 4
- Biosynthesis of type II polyketide products: 1, 2
- Arachidonic acid metabolism: 1, 2
- N-Glycan biosynthesis: 1, 6
- Ethylbenzene degradation: 1, 3
- Phosphonate and phosphinate metabolism: 1, 1
- Biosynthesis of ansamycins: 1, 2
- Limonene and pinene degradation: 1, 2
- Primary bile acid biosynthesis: 1, 0
- Linoleic acid metabolism: 1, 3
- D-Arginine and D-ornithine metabolism: 1, 4
- Caprolactam degradation: 1, 1
- Insect hormone biosynthesis: 1, 0
- Drug metabolism - other enzymes: 1, 1

Biomass reaction BIOMASS_REACTION: glycine + L-tyrosine zwitterion + L-aspartate(1-) + L-lysinium(1+) + L-threonine zwitterion + L-isoleucine zwitterion + L-leucine zwitterion + L-valine zwitterion + L-argininium(1+) + L-asparagine zwitterion + glutamate(1-) + L-glutamine zwitterion + L-proline + L-histidine zwitterion + L-alanine zwitterion + L-serine + L-cysteine zwitterion + L-methionine zwitterion + L-phenylalanine + L-tryptophan zwitterion + AMP + GMP(3-) + CMP + UMP(2-) + dAMP + dGMP(2-) + dCMP(2-) + dTMP + glycogen + ATP => ADP + phosphate + biomass